# Oxidative phosphorylation - Aristaeella lactis
KEGG pathway alac00190
Organism: Aristaeella lactis (Prokaryotes > Bacteria > Clostridia > Aristaeella)
Derived from the reference map by orthology, which does not show that the pathway is active here.
Only part of this genome's gene assignments is listed here.
Class: Metabolism > Energy metabolism

[Genes]
- ppk1 (JYE50_11170): polyphosphate kinase [K00937; EC 2.7.4.1]
- atpF (JYE50_13335): F-type H+-transporting ATPase subunit b [K02109]
- atpE (JYE50_13330): F-type H+-transporting ATPase subunit c [K02110]
- atpD (JYE50_13355): F-type H+/Na+-transporting ATPase subunit beta [K02112; EC 7.1.2.2, 7.2.2.1]
- atpH (JYE50_13340): F-type H+-transporting ATPase subunit delta [K02113]
- atpG (JYE50_13350): F-type H+-transporting ATPase subunit gamma [K02115]

[Modules complete in this genome]
- F-type ATPase, prokaryotes and chloroplasts (M00157)
